One subsystem of ecHumanGEM_batch (ecModels, model), a genome-scale metabolic model of Homo sapiens: 326 reactions and 21 genes (part 1 of 6).

1. HMR_5258
   albumin + 608 ATP + 1216 H2O -> 608 ADP + 63 alanine + 27 arginine + 17 asparagine + 36 aspartate + 35 cysteine + 62 glutamate + 20 glutamine + 13 glycine + 619 H+ + 16 histidine + 9 isoleucine + 64 leucine + 60 lysine + 7 methionine + 35 phenylalanine + 608 Pi + 24 proline + 28 serine + 29 threonine + 2 tryptophan + 19 tyrosine + 43 valine  (cytosol)
   Genes: ALB

2. HMR_5260
   antichymotrypsin + 422 ATP + 844 H2O -> 422 ADP + 34 alanine + 16 arginine + 19 asparagine + 25 aspartate + 3 cysteine + 29 glutamate + 17 glutamine + 16 glycine + 434 H+ + 9 histidine + 20 isoleucine + 59 leucine + 26 lysine + 14 methionine + 25 phenylalanine + 422 Pi + 16 proline + 30 serine + 29 threonine + 3 tryptophan + 9 tyrosine + 24 valine  (cytosol)

3. HMR_5262
   antitrypsin + 417 ATP + 834 H2O -> 417 ADP + 26 alanine + 7 arginine + 19 asparagine + 24 aspartate + 3 cysteine + 32 glutamate + 18 glutamine + 24 glycine + 432 H+ + 13 histidine + 20 isoleucine + 51 leucine + 34 lysine + 10 methionine + 27 phenylalanine + 417 Pi + 19 proline + 25 serine + 30 threonine + 3 tryptophan + 6 tyrosine + 27 valine  (cytosol)

4. HMR_5264
   apoB100 + 4560 ATP + 9120 H2O -> 4560 ADP + 275 alanine + 150 arginine + 247 asparagine + 233 aspartate + 25 cysteine + 298 glutamate + 230 glutamine + 207 glycine + 4584 H+ + 115 histidine + 285 isoleucine + 533 leucine + 357 lysine + 79 methionine + 224 phenylalanine + 4560 Pi + 171 proline + 392 serine + 300 threonine + 37 tryptophan + 151 tyrosine + 252 valine  (cytosol)

5. HMR_5266
   apo-[ACP] + 123 ATP + 246 H2O -> 123 ADP + 11 alanine + 9 arginine + asparagine + 8 aspartate + 2 cysteine + 5 glutamate + 7 glutamine + 6 glycine + 123 H+ + histidine + 4 isoleucine + 20 leucine + 4 lysine + 5 methionine + 3 phenylalanine + 123 Pi + 9 proline + 8 serine + 6 threonine + 4 tyrosine + 11 valine  (cytosol)

6. HMR_5267
   86 ATP + 172 H2O + mitoApo-[ACP] -> 86 ADP + 3 alanine + arginine + asparagine + 13 aspartate + cysteine + 9 glutamate + 3 glutamine + 3 glycine + 100 H+ + histidine + 8 isoleucine + 10 leucine + 7 lysine + 5 methionine + 3 phenylalanine + 86 Pi + 5 proline + 3 serine + threonine + 4 tyrosine + 6 valine  (mitochondria)

7. HMR_5268
   apoC1 + 82 ATP + 164 H2O -> 82 ADP + 5 alanine + 4 arginine + asparagine + 4 aspartate + 8 glutamate + 3 glutamine + 3 glycine + 81 H+ + 4 isoleucine + 12 leucine + 9 lysine + 2 methionine + 4 phenylalanine + 82 Pi + 4 proline + 9 serine + 3 threonine + tryptophan + 7 valine  (cytosol)

8. HMR_5269
   apoC2 + 100 ATP + 200 H2O -> 100 ADP + 7 alanine + 2 arginine + asparagine + 4 aspartate + 8 glutamate + 8 glutamine + 5 glycine + 104 H+ + isoleucine + 15 leucine + 6 lysine + 3 methionine + 4 phenylalanine + 100 Pi + 5 proline + 9 serine + 10 threonine + tryptophan + 5 tyrosine + 7 valine  (cytosol)

9. HMR_5270
   apoC3 + 98 ATP + 196 H2O -> 98 ADP + 15 alanine + 4 arginine + 7 aspartate + 5 glutamate + 6 glutamine + 3 glycine + 100 H+ + histidine + 11 leucine + 6 lysine + 3 methionine + 4 phenylalanine + 98 Pi + 3 proline + 12 serine + 5 threonine + 3 tryptophan + 2 tyrosine + 9 valine  (cytosol)

10. HMR_5271
   2673 ATP + fibrinogen + 5346 H2O -> 2673 ADP + 134 alanine + 134 arginine + 138 asparagine + 176 aspartate + 48 cysteine + 186 glutamate + 110 glutamine + 262 glycine + 2747 H+ + 62 histidine + 104 isoleucine + 166 leucine + 154 lysine + 48 methionine + 98 phenylalanine + 2673 Pi + 114 proline + 278 serine + 182 threonine + 60 tryptophan + 98 tyrosine + 122 valine  (cytosol)

11. HMR_5273
   405 ATP + 810 H2O + haptoglobin -> 405 ADP + 30 alanine + 9 arginine + 21 asparagine + 25 aspartate + 12 cysteine + 25 glutamate + 17 glutamine + 31 glycine + 411 H+ + 13 histidine + 18 isoleucine + 31 leucine + 35 lysine + 5 methionine + 8 phenylalanine + 405 Pi + 21 proline + 18 serine + 22 threonine + 8 tryptophan + 21 tyrosine + 36 valine  (cytosol)

12. HMR_5275
   809 ATP + 1618 H2O + plasminogen -> 809 ADP + 37 alanine + 42 arginine + 40 asparagine + 36 aspartate + 48 cysteine + 56 glutamate + 31 glutamine + 62 glycine + 810 H+ + 24 histidine + 22 isoleucine + 48 leucine + 49 lysine + 11 methionine + 21 phenylalanine + 809 Pi + 69 proline + 56 serine + 61 threonine + 19 tryptophan + 30 tyrosine + 48 valine  (cytosol)

13. HMR_5277
   621 ATP + 1242 H2O + prothrombin -> 621 ADP + 42 alanine + 44 arginine + 25 asparagine + 35 aspartate + 26 cysteine + 51 glutamate + 26 glutamine + 49 glycine + 634 H+ + 13 histidine + 22 isoleucine + 51 leucine + 29 lysine + 9 methionine + 21 phenylalanine + 621 Pi + 33 proline + 38 serine + 36 threonine + 14 tryptophan + 21 tyrosine + 37 valine  (cytosol)

14. HMR_5279
   [apotransferin] + 697 ATP + 1394 H2O -> 697 ADP + 61 alanine + 27 arginine + 34 asparagine + 45 aspartate + 40 cysteine + 42 glutamate + 17 glutamine + 52 glycine + 699 H+ + 19 histidine + 15 isoleucine + 65 leucine + 58 lysine + 10 methionine + 28 phenylalanine + 697 Pi + 32 proline + 41 serine + 30 threonine + 8 tryptophan + 26 tyrosine + 48 valine  (cytosol)

15. HMR_5281
   apoE + 316 ATP + 632 H2O -> 316 ADP + 39 alanine + 34 arginine + asparagine + 11 aspartate + 2 cysteine + 40 glutamate + 32 glutamine + 18 glycine + 320 H+ + 2 histidine + 2 isoleucine + 41 leucine + 13 lysine + 8 methionine + 4 phenylalanine + 316 Pi + 8 proline + 14 serine + 12 threonine + 8 tryptophan + 4 tyrosine + 24 valine  (cytosol)

16. HMR_5283
   apoA1 + 266 ATP + 532 H2O -> 266 ADP + 23 alanine + 17 arginine + 5 asparagine + 16 aspartate + 30 glutamate + 19 glutamine + 11 glycine + 273 H+ + 6 histidine + 41 leucine + 22 lysine + 4 methionine + 8 phenylalanine + 266 Pi + 10 proline + 16 serine + 12 threonine + 5 tryptophan + 7 tyrosine + 15 valine  (cytosol)

17. HMR_5291
   474 ATP + 948 H2O + LPL -> 474 ADP + 34 alanine + 22 arginine + 20 asparagine + 22 aspartate + 10 cysteine + 31 glutamate + 13 glutamine + 32 glycine + 470 H+ + 16 histidine + 25 isoleucine + 38 leucine + 35 lysine + 7 methionine + 21 phenylalanine + 474 Pi + 20 proline + 43 serine + 25 threonine + 9 tryptophan + 17 tyrosine + 35 valine  (lysosome)

18. HMR_9817
   104 ATP + 208 H2O + thioredoxin -> 104 ADP + 8 alanine + 3 asparagine + 7 aspartate + 5 cysteine + 10 glutamate + 5 glutamine + 5 glycine + 109 H+ + histidine + 4 isoleucine + 6 leucine + 12 lysine + 3 methionine + 9 phenylalanine + 104 Pi + 3 proline + 7 serine + 4 threonine + tryptophan + tyrosine + 11 valine  (cytosol)

19. HMR_9818
   165 ATP + 330 H2O + mitothioredoxin -> 165 ADP + 11 alanine + 9 arginine + 4 asparagine + 12 aspartate + 3 cysteine + 6 glutamate + 10 glutamine + 10 glycine + 163 H+ + 3 histidine + 9 isoleucine + 15 leucine + 11 lysine + 4 methionine + 6 phenylalanine + 165 Pi + 12 proline + 8 serine + 12 threonine + 2 tryptophan + 2 tyrosine + 17 valine  (cytosol)

20. (arm)
   albumin + 608 ATP + 1216 H2O -> pmet_HMR_5259  (lysosome)
   Genes: CTSA or CTSG or LGMN or CTSZ or CTSH or CTSC or CTSD or NAPSA or CTSL or CTSV or CTSK or CTSS or CTSB or TPP1 or CTSW or CTSF or CTSE or CTSO

21. (No1)
   1.5632e-07 prot_P10619 [cytosol] + pmet_HMR_5259 [lysosome] -> 608 ADP [lysosome] + 63 alanine [lysosome] + 27 arginine [lysosome] + 17 asparagine [lysosome] + 36 aspartate [lysosome] + 35 cysteine [lysosome] + 62 glutamate [lysosome] + 20 glutamine [lysosome] + 13 glycine [lysosome] + 619 H+ [cytosol] + 16 histidine [lysosome] + 9 isoleucine [lysosome] + 64 leucine [lysosome] + 60 lysine [lysosome] + 7 methionine [lysosome] + 35 phenylalanine [lysosome] + 608 Pi [lysosome] + 24 proline [lysosome] + 28 serine [lysosome] + 29 threonine [lysosome] + 2 tryptophan [lysosome] + 19 tyrosine [lysosome] + 43 valine [lysosome]
   Genes: CTSA

22. (No2)
   pmet_HMR_5259 [lysosome] + 2.7778e-06 prot_P08311 [cytosol] -> 608 ADP [lysosome] + 63 alanine [lysosome] + 27 arginine [lysosome] + 17 asparagine [lysosome] + 36 aspartate [lysosome] + 35 cysteine [lysosome] + 62 glutamate [lysosome] + 20 glutamine [lysosome] + 13 glycine [lysosome] + 619 H+ [cytosol] + 16 histidine [lysosome] + 9 isoleucine [lysosome] + 64 leucine [lysosome] + 60 lysine [lysosome] + 7 methionine [lysosome] + 35 phenylalanine [lysosome] + 608 Pi [lysosome] + 24 proline [lysosome] + 28 serine [lysosome] + 29 threonine [lysosome] + 2 tryptophan [lysosome] + 19 tyrosine [lysosome] + 43 valine [lysosome]
   Genes: CTSG

23. (No3)
   pmet_HMR_5259 [lysosome] + 6.0386e-06 prot_Q99538 [cytosol] -> 608 ADP [lysosome] + 63 alanine [lysosome] + 27 arginine [lysosome] + 17 asparagine [lysosome] + 36 aspartate [lysosome] + 35 cysteine [lysosome] + 62 glutamate [lysosome] + 20 glutamine [lysosome] + 13 glycine [lysosome] + 619 H+ [cytosol] + 16 histidine [lysosome] + 9 isoleucine [lysosome] + 64 leucine [lysosome] + 60 lysine [lysosome] + 7 methionine [lysosome] + 35 phenylalanine [lysosome] + 608 Pi [lysosome] + 24 proline [lysosome] + 28 serine [lysosome] + 29 threonine [lysosome] + 2 tryptophan [lysosome] + 19 tyrosine [lysosome] + 43 valine [lysosome]
   Genes: LGMN

24. (No4)
   pmet_HMR_5259 [lysosome] + 4.5687e-05 prot_Q9UBR2 [cytosol] -> 608 ADP [lysosome] + 63 alanine [lysosome] + 27 arginine [lysosome] + 17 asparagine [lysosome] + 36 aspartate [lysosome] + 35 cysteine [lysosome] + 62 glutamate [lysosome] + 20 glutamine [lysosome] + 13 glycine [lysosome] + 619 H+ [cytosol] + 16 histidine [lysosome] + 9 isoleucine [lysosome] + 64 leucine [lysosome] + 60 lysine [lysosome] + 7 methionine [lysosome] + 35 phenylalanine [lysosome] + 608 Pi [lysosome] + 24 proline [lysosome] + 28 serine [lysosome] + 29 threonine [lysosome] + 2 tryptophan [lysosome] + 19 tyrosine [lysosome] + 43 valine [lysosome]
   Genes: CTSZ

25. (No5)
   pmet_HMR_5259 [lysosome] + 0.00010979 prot_P09668 [cytosol] -> 608 ADP [lysosome] + 63 alanine [lysosome] + 27 arginine [lysosome] + 17 asparagine [lysosome] + 36 aspartate [lysosome] + 35 cysteine [lysosome] + 62 glutamate [lysosome] + 20 glutamine [lysosome] + 13 glycine [lysosome] + 619 H+ [cytosol] + 16 histidine [lysosome] + 9 isoleucine [lysosome] + 64 leucine [lysosome] + 60 lysine [lysosome] + 7 methionine [lysosome] + 35 phenylalanine [lysosome] + 608 Pi [lysosome] + 24 proline [lysosome] + 28 serine [lysosome] + 29 threonine [lysosome] + 2 tryptophan [lysosome] + 19 tyrosine [lysosome] + 43 valine [lysosome]
   Genes: CTSH

26. (No6)
   pmet_HMR_5259 [lysosome] + 9.4805e-07 prot_P53634 [cytosol] -> 608 ADP [lysosome] + 63 alanine [lysosome] + 27 arginine [lysosome] + 17 asparagine [lysosome] + 36 aspartate [lysosome] + 35 cysteine [lysosome] + 62 glutamate [lysosome] + 20 glutamine [lysosome] + 13 glycine [lysosome] + 619 H+ [cytosol] + 16 histidine [lysosome] + 9 isoleucine [lysosome] + 64 leucine [lysosome] + 60 lysine [lysosome] + 7 methionine [lysosome] + 35 phenylalanine [lysosome] + 608 Pi [lysosome] + 24 proline [lysosome] + 28 serine [lysosome] + 29 threonine [lysosome] + 2 tryptophan [lysosome] + 19 tyrosine [lysosome] + 43 valine [lysosome]
   Genes: CTSC

27. (No7)
   pmet_HMR_5259 [lysosome] + 8.8464e-06 prot_P07339 [cytosol] -> 608 ADP [lysosome] + 63 alanine [lysosome] + 27 arginine [lysosome] + 17 asparagine [lysosome] + 36 aspartate [lysosome] + 35 cysteine [lysosome] + 62 glutamate [lysosome] + 20 glutamine [lysosome] + 13 glycine [lysosome] + 619 H+ [cytosol] + 16 histidine [lysosome] + 9 isoleucine [lysosome] + 64 leucine [lysosome] + 60 lysine [lysosome] + 7 methionine [lysosome] + 35 phenylalanine [lysosome] + 608 Pi [lysosome] + 24 proline [lysosome] + 28 serine [lysosome] + 29 threonine [lysosome] + 2 tryptophan [lysosome] + 19 tyrosine [lysosome] + 43 valine [lysosome]
   Genes: CTSD

28. (No8)
   pmet_HMR_5259 [lysosome] + 7.716e-07 prot_O96009 [cytosol] -> 608 ADP [lysosome] + 63 alanine [lysosome] + 27 arginine [lysosome] + 17 asparagine [lysosome] + 36 aspartate [lysosome] + 35 cysteine [lysosome] + 62 glutamate [lysosome] + 20 glutamine [lysosome] + 13 glycine [lysosome] + 619 H+ [cytosol] + 16 histidine [lysosome] + 9 isoleucine [lysosome] + 64 leucine [lysosome] + 60 lysine [lysosome] + 7 methionine [lysosome] + 35 phenylalanine [lysosome] + 608 Pi [lysosome] + 24 proline [lysosome] + 28 serine [lysosome] + 29 threonine [lysosome] + 2 tryptophan [lysosome] + 19 tyrosine [lysosome] + 43 valine [lysosome]
   Genes: NAPSA

29. (No9)
   pmet_HMR_5259 [lysosome] + 5.5556e-06 prot_P07711 [cytosol] -> 608 ADP [lysosome] + 63 alanine [lysosome] + 27 arginine [lysosome] + 17 asparagine [lysosome] + 36 aspartate [lysosome] + 35 cysteine [lysosome] + 62 glutamate [lysosome] + 20 glutamine [lysosome] + 13 glycine [lysosome] + 619 H+ [cytosol] + 16 histidine [lysosome] + 9 isoleucine [lysosome] + 64 leucine [lysosome] + 60 lysine [lysosome] + 7 methionine [lysosome] + 35 phenylalanine [lysosome] + 608 Pi [lysosome] + 24 proline [lysosome] + 28 serine [lysosome] + 29 threonine [lysosome] + 2 tryptophan [lysosome] + 19 tyrosine [lysosome] + 43 valine [lysosome]
   Genes: CTSL

30. (No10)
   pmet_HMR_5259 [lysosome] + 1.7806e-06 prot_O60911 [cytosol] -> 608 ADP [lysosome] + 63 alanine [lysosome] + 27 arginine [lysosome] + 17 asparagine [lysosome] + 36 aspartate [lysosome] + 35 cysteine [lysosome] + 62 glutamate [lysosome] + 20 glutamine [lysosome] + 13 glycine [lysosome] + 619 H+ [cytosol] + 16 histidine [lysosome] + 9 isoleucine [lysosome] + 64 leucine [lysosome] + 60 lysine [lysosome] + 7 methionine [lysosome] + 35 phenylalanine [lysosome] + 608 Pi [lysosome] + 24 proline [lysosome] + 28 serine [lysosome] + 29 threonine [lysosome] + 2 tryptophan [lysosome] + 19 tyrosine [lysosome] + 43 valine [lysosome]
   Genes: CTSV

31. (No11)
   pmet_HMR_5259 [lysosome] + 3.0525e-06 prot_P43235 [cytosol] -> 608 ADP [lysosome] + 63 alanine [lysosome] + 27 arginine [lysosome] + 17 asparagine [lysosome] + 36 aspartate [lysosome] + 35 cysteine [lysosome] + 62 glutamate [lysosome] + 20 glutamine [lysosome] + 13 glycine [lysosome] + 619 H+ [cytosol] + 16 histidine [lysosome] + 9 isoleucine [lysosome] + 64 leucine [lysosome] + 60 lysine [lysosome] + 7 methionine [lysosome] + 35 phenylalanine [lysosome] + 608 Pi [lysosome] + 24 proline [lysosome] + 28 serine [lysosome] + 29 threonine [lysosome] + 2 tryptophan [lysosome] + 19 tyrosine [lysosome] + 43 valine [lysosome]
   Genes: CTSK

32. (No12)
   pmet_HMR_5259 [lysosome] + 6.3131e-06 prot_P25774 [cytosol] -> 608 ADP [lysosome] + 63 alanine [lysosome] + 27 arginine [lysosome] + 17 asparagine [lysosome] + 36 aspartate [lysosome] + 35 cysteine [lysosome] + 62 glutamate [lysosome] + 20 glutamine [lysosome] + 13 glycine [lysosome] + 619 H+ [cytosol] + 16 histidine [lysosome] + 9 isoleucine [lysosome] + 64 leucine [lysosome] + 60 lysine [lysosome] + 7 methionine [lysosome] + 35 phenylalanine [lysosome] + 608 Pi [lysosome] + 24 proline [lysosome] + 28 serine [lysosome] + 29 threonine [lysosome] + 2 tryptophan [lysosome] + 19 tyrosine [lysosome] + 43 valine [lysosome]
   Genes: CTSS

33. (No13)
   pmet_HMR_5259 [lysosome] + 7.6313e-07 prot_P07858 [cytosol] -> 608 ADP [lysosome] + 63 alanine [lysosome] + 27 arginine [lysosome] + 17 asparagine [lysosome] + 36 aspartate [lysosome] + 35 cysteine [lysosome] + 62 glutamate [lysosome] + 20 glutamine [lysosome] + 13 glycine [lysosome] + 619 H+ [cytosol] + 16 histidine [lysosome] + 9 isoleucine [lysosome] + 64 leucine [lysosome] + 60 lysine [lysosome] + 7 methionine [lysosome] + 35 phenylalanine [lysosome] + 608 Pi [lysosome] + 24 proline [lysosome] + 28 serine [lysosome] + 29 threonine [lysosome] + 2 tryptophan [lysosome] + 19 tyrosine [lysosome] + 43 valine [lysosome]
   Genes: CTSB

34. (No14)
   pmet_HMR_5259 [lysosome] + 6.6677e-06 prot_O14773 [cytosol] -> 608 ADP [lysosome] + 63 alanine [lysosome] + 27 arginine [lysosome] + 17 asparagine [lysosome] + 36 aspartate [lysosome] + 35 cysteine [lysosome] + 62 glutamate [lysosome] + 20 glutamine [lysosome] + 13 glycine [lysosome] + 619 H+ [cytosol] + 16 histidine [lysosome] + 9 isoleucine [lysosome] + 64 leucine [lysosome] + 60 lysine [lysosome] + 7 methionine [lysosome] + 35 phenylalanine [lysosome] + 608 Pi [lysosome] + 24 proline [lysosome] + 28 serine [lysosome] + 29 threonine [lysosome] + 2 tryptophan [lysosome] + 19 tyrosine [lysosome] + 43 valine [lysosome]
   Genes: TPP1

35. (No15)
   pmet_HMR_5259 [lysosome] + 7.6313e-07 prot_P56202 [cytosol] -> 608 ADP [lysosome] + 63 alanine [lysosome] + 27 arginine [lysosome] + 17 asparagine [lysosome] + 36 aspartate [lysosome] + 35 cysteine [lysosome] + 62 glutamate [lysosome] + 20 glutamine [lysosome] + 13 glycine [lysosome] + 619 H+ [cytosol] + 16 histidine [lysosome] + 9 isoleucine [lysosome] + 64 leucine [lysosome] + 60 lysine [lysosome] + 7 methionine [lysosome] + 35 phenylalanine [lysosome] + 608 Pi [lysosome] + 24 proline [lysosome] + 28 serine [lysosome] + 29 threonine [lysosome] + 2 tryptophan [lysosome] + 19 tyrosine [lysosome] + 43 valine [lysosome]
   Genes: CTSW

36. (No16)
   pmet_HMR_5259 [lysosome] + 9.5785e-05 prot_Q9UBX1 [cytosol] -> 608 ADP [lysosome] + 63 alanine [lysosome] + 27 arginine [lysosome] + 17 asparagine [lysosome] + 36 aspartate [lysosome] + 35 cysteine [lysosome] + 62 glutamate [lysosome] + 20 glutamine [lysosome] + 13 glycine [lysosome] + 619 H+ [cytosol] + 16 histidine [lysosome] + 9 isoleucine [lysosome] + 64 leucine [lysosome] + 60 lysine [lysosome] + 7 methionine [lysosome] + 35 phenylalanine [lysosome] + 608 Pi [lysosome] + 24 proline [lysosome] + 28 serine [lysosome] + 29 threonine [lysosome] + 2 tryptophan [lysosome] + 19 tyrosine [lysosome] + 43 valine [lysosome]
   Genes: CTSF

37. (No17)
   pmet_HMR_5259 [lysosome] + 7.716e-07 prot_P14091 [cytosol] -> 608 ADP [lysosome] + 63 alanine [lysosome] + 27 arginine [lysosome] + 17 asparagine [lysosome] + 36 aspartate [lysosome] + 35 cysteine [lysosome] + 62 glutamate [lysosome] + 20 glutamine [lysosome] + 13 glycine [lysosome] + 619 H+ [cytosol] + 16 histidine [lysosome] + 9 isoleucine [lysosome] + 64 leucine [lysosome] + 60 lysine [lysosome] + 7 methionine [lysosome] + 35 phenylalanine [lysosome] + 608 Pi [lysosome] + 24 proline [lysosome] + 28 serine [lysosome] + 29 threonine [lysosome] + 2 tryptophan [lysosome] + 19 tyrosine [lysosome] + 43 valine [lysosome]
   Genes: CTSE

38. (No18)
   pmet_HMR_5259 [lysosome] + 7.6313e-07 prot_P43234 [cytosol] -> 608 ADP [lysosome] + 63 alanine [lysosome] + 27 arginine [lysosome] + 17 asparagine [lysosome] + 36 aspartate [lysosome] + 35 cysteine [lysosome] + 62 glutamate [lysosome] + 20 glutamine [lysosome] + 13 glycine [lysosome] + 619 H+ [cytosol] + 16 histidine [lysosome] + 9 isoleucine [lysosome] + 64 leucine [lysosome] + 60 lysine [lysosome] + 7 methionine [lysosome] + 35 phenylalanine [lysosome] + 608 Pi [lysosome] + 24 proline [lysosome] + 28 serine [lysosome] + 29 threonine [lysosome] + 2 tryptophan [lysosome] + 19 tyrosine [lysosome] + 43 valine [lysosome]
   Genes: CTSO

39. (arm)
   antichymotrypsin + 422 ATP + 844 H2O -> pmet_HMR_5261  (lysosome)
   Genes: CTSA or CTSG or LGMN or CTSZ or CTSH or CTSC or CTSD or NAPSA or CTSL or CTSV or CTSK or CTSS or CTSB or TPP1 or CTSW or CTSF or CTSE or CTSO

40. (No1)
   1.5632e-07 prot_P10619 [cytosol] + pmet_HMR_5261 [lysosome] -> 422 ADP [lysosome] + 34 alanine [lysosome] + 16 arginine [lysosome] + 19 asparagine [lysosome] + 25 aspartate [lysosome] + 3 cysteine [lysosome] + 29 glutamate [lysosome] + 17 glutamine [lysosome] + 16 glycine [lysosome] + 434 H+ [lysosome] + 9 histidine [lysosome] + 20 isoleucine [lysosome] + 59 leucine [lysosome] + 26 lysine [lysosome] + 14 methionine [lysosome] + 25 phenylalanine [lysosome] + 422 Pi [lysosome] + 16 proline [lysosome] + 30 serine [lysosome] + 29 threonine [lysosome] + 3 tryptophan [lysosome] + 9 tyrosine [lysosome] + 24 valine [lysosome]
   Genes: CTSA

41. (No2)
   2.7778e-06 prot_P08311 [cytosol] + pmet_HMR_5261 [lysosome] -> 422 ADP [lysosome] + 34 alanine [lysosome] + 16 arginine [lysosome] + 19 asparagine [lysosome] + 25 aspartate [lysosome] + 3 cysteine [lysosome] + 29 glutamate [lysosome] + 17 glutamine [lysosome] + 16 glycine [lysosome] + 434 H+ [lysosome] + 9 histidine [lysosome] + 20 isoleucine [lysosome] + 59 leucine [lysosome] + 26 lysine [lysosome] + 14 methionine [lysosome] + 25 phenylalanine [lysosome] + 422 Pi [lysosome] + 16 proline [lysosome] + 30 serine [lysosome] + 29 threonine [lysosome] + 3 tryptophan [lysosome] + 9 tyrosine [lysosome] + 24 valine [lysosome]
   Genes: CTSG

42. (No3)
   6.0386e-06 prot_Q99538 [cytosol] + pmet_HMR_5261 [lysosome] -> 422 ADP [lysosome] + 34 alanine [lysosome] + 16 arginine [lysosome] + 19 asparagine [lysosome] + 25 aspartate [lysosome] + 3 cysteine [lysosome] + 29 glutamate [lysosome] + 17 glutamine [lysosome] + 16 glycine [lysosome] + 434 H+ [lysosome] + 9 histidine [lysosome] + 20 isoleucine [lysosome] + 59 leucine [lysosome] + 26 lysine [lysosome] + 14 methionine [lysosome] + 25 phenylalanine [lysosome] + 422 Pi [lysosome] + 16 proline [lysosome] + 30 serine [lysosome] + 29 threonine [lysosome] + 3 tryptophan [lysosome] + 9 tyrosine [lysosome] + 24 valine [lysosome]
   Genes: LGMN

43. (No4)
   4.5687e-05 prot_Q9UBR2 [cytosol] + pmet_HMR_5261 [lysosome] -> 422 ADP [lysosome] + 34 alanine [lysosome] + 16 arginine [lysosome] + 19 asparagine [lysosome] + 25 aspartate [lysosome] + 3 cysteine [lysosome] + 29 glutamate [lysosome] + 17 glutamine [lysosome] + 16 glycine [lysosome] + 434 H+ [lysosome] + 9 histidine [lysosome] + 20 isoleucine [lysosome] + 59 leucine [lysosome] + 26 lysine [lysosome] + 14 methionine [lysosome] + 25 phenylalanine [lysosome] + 422 Pi [lysosome] + 16 proline [lysosome] + 30 serine [lysosome] + 29 threonine [lysosome] + 3 tryptophan [lysosome] + 9 tyrosine [lysosome] + 24 valine [lysosome]
   Genes: CTSZ

44. (No5)
   0.00010979 prot_P09668 [cytosol] + pmet_HMR_5261 [lysosome] -> 422 ADP [lysosome] + 34 alanine [lysosome] + 16 arginine [lysosome] + 19 asparagine [lysosome] + 25 aspartate [lysosome] + 3 cysteine [lysosome] + 29 glutamate [lysosome] + 17 glutamine [lysosome] + 16 glycine [lysosome] + 434 H+ [lysosome] + 9 histidine [lysosome] + 20 isoleucine [lysosome] + 59 leucine [lysosome] + 26 lysine [lysosome] + 14 methionine [lysosome] + 25 phenylalanine [lysosome] + 422 Pi [lysosome] + 16 proline [lysosome] + 30 serine [lysosome] + 29 threonine [lysosome] + 3 tryptophan [lysosome] + 9 tyrosine [lysosome] + 24 valine [lysosome]
   Genes: CTSH

45. (No6)
   9.4805e-07 prot_P53634 [cytosol] + pmet_HMR_5261 [lysosome] -> 422 ADP [lysosome] + 34 alanine [lysosome] + 16 arginine [lysosome] + 19 asparagine [lysosome] + 25 aspartate [lysosome] + 3 cysteine [lysosome] + 29 glutamate [lysosome] + 17 glutamine [lysosome] + 16 glycine [lysosome] + 434 H+ [lysosome] + 9 histidine [lysosome] + 20 isoleucine [lysosome] + 59 leucine [lysosome] + 26 lysine [lysosome] + 14 methionine [lysosome] + 25 phenylalanine [lysosome] + 422 Pi [lysosome] + 16 proline [lysosome] + 30 serine [lysosome] + 29 threonine [lysosome] + 3 tryptophan [lysosome] + 9 tyrosine [lysosome] + 24 valine [lysosome]
   Genes: CTSC

46. (No7)
   8.8464e-06 prot_P07339 [cytosol] + pmet_HMR_5261 [lysosome] -> 422 ADP [lysosome] + 34 alanine [lysosome] + 16 arginine [lysosome] + 19 asparagine [lysosome] + 25 aspartate [lysosome] + 3 cysteine [lysosome] + 29 glutamate [lysosome] + 17 glutamine [lysosome] + 16 glycine [lysosome] + 434 H+ [lysosome] + 9 histidine [lysosome] + 20 isoleucine [lysosome] + 59 leucine [lysosome] + 26 lysine [lysosome] + 14 methionine [lysosome] + 25 phenylalanine [lysosome] + 422 Pi [lysosome] + 16 proline [lysosome] + 30 serine [lysosome] + 29 threonine [lysosome] + 3 tryptophan [lysosome] + 9 tyrosine [lysosome] + 24 valine [lysosome]
   Genes: CTSD

47. (No8)
   7.716e-07 prot_O96009 [cytosol] + pmet_HMR_5261 [lysosome] -> 422 ADP [lysosome] + 34 alanine [lysosome] + 16 arginine [lysosome] + 19 asparagine [lysosome] + 25 aspartate [lysosome] + 3 cysteine [lysosome] + 29 glutamate [lysosome] + 17 glutamine [lysosome] + 16 glycine [lysosome] + 434 H+ [lysosome] + 9 histidine [lysosome] + 20 isoleucine [lysosome] + 59 leucine [lysosome] + 26 lysine [lysosome] + 14 methionine [lysosome] + 25 phenylalanine [lysosome] + 422 Pi [lysosome] + 16 proline [lysosome] + 30 serine [lysosome] + 29 threonine [lysosome] + 3 tryptophan [lysosome] + 9 tyrosine [lysosome] + 24 valine [lysosome]
   Genes: NAPSA

48. (No9)
   5.5556e-06 prot_P07711 [cytosol] + pmet_HMR_5261 [lysosome] -> 422 ADP [lysosome] + 34 alanine [lysosome] + 16 arginine [lysosome] + 19 asparagine [lysosome] + 25 aspartate [lysosome] + 3 cysteine [lysosome] + 29 glutamate [lysosome] + 17 glutamine [lysosome] + 16 glycine [lysosome] + 434 H+ [lysosome] + 9 histidine [lysosome] + 20 isoleucine [lysosome] + 59 leucine [lysosome] + 26 lysine [lysosome] + 14 methionine [lysosome] + 25 phenylalanine [lysosome] + 422 Pi [lysosome] + 16 proline [lysosome] + 30 serine [lysosome] + 29 threonine [lysosome] + 3 tryptophan [lysosome] + 9 tyrosine [lysosome] + 24 valine [lysosome]
   Genes: CTSL

49. (No10)
   1.7806e-06 prot_O60911 [cytosol] + pmet_HMR_5261 [lysosome] -> 422 ADP [lysosome] + 34 alanine [lysosome] + 16 arginine [lysosome] + 19 asparagine [lysosome] + 25 aspartate [lysosome] + 3 cysteine [lysosome] + 29 glutamate [lysosome] + 17 glutamine [lysosome] + 16 glycine [lysosome] + 434 H+ [lysosome] + 9 histidine [lysosome] + 20 isoleucine [lysosome] + 59 leucine [lysosome] + 26 lysine [lysosome] + 14 methionine [lysosome] + 25 phenylalanine [lysosome] + 422 Pi [lysosome] + 16 proline [lysosome] + 30 serine [lysosome] + 29 threonine [lysosome] + 3 tryptophan [lysosome] + 9 tyrosine [lysosome] + 24 valine [lysosome]
   Genes: CTSV

50. (No11)
   3.0525e-06 prot_P43235 [cytosol] + pmet_HMR_5261 [lysosome] -> 422 ADP [lysosome] + 34 alanine [lysosome] + 16 arginine [lysosome] + 19 asparagine [lysosome] + 25 aspartate [lysosome] + 3 cysteine [lysosome] + 29 glutamate [lysosome] + 17 glutamine [lysosome] + 16 glycine [lysosome] + 434 H+ [lysosome] + 9 histidine [lysosome] + 20 isoleucine [lysosome] + 59 leucine [lysosome] + 26 lysine [lysosome] + 14 methionine [lysosome] + 25 phenylalanine [lysosome] + 422 Pi [lysosome] + 16 proline [lysosome] + 30 serine [lysosome] + 29 threonine [lysosome] + 3 tryptophan [lysosome] + 9 tyrosine [lysosome] + 24 valine [lysosome]
   Genes: CTSK

51. (No12)
   6.3131e-06 prot_P25774 [cytosol] + pmet_HMR_5261 [lysosome] -> 422 ADP [lysosome] + 34 alanine [lysosome] + 16 arginine [lysosome] + 19 asparagine [lysosome] + 25 aspartate [lysosome] + 3 cysteine [lysosome] + 29 glutamate [lysosome] + 17 glutamine [lysosome] + 16 glycine [lysosome] + 434 H+ [lysosome] + 9 histidine [lysosome] + 20 isoleucine [lysosome] + 59 leucine [lysosome] + 26 lysine [lysosome] + 14 methionine [lysosome] + 25 phenylalanine [lysosome] + 422 Pi [lysosome] + 16 proline [lysosome] + 30 serine [lysosome] + 29 threonine [lysosome] + 3 tryptophan [lysosome] + 9 tyrosine [lysosome] + 24 valine [lysosome]
   Genes: CTSS

52. (No13)
   7.6313e-07 prot_P07858 [cytosol] + pmet_HMR_5261 [lysosome] -> 422 ADP [lysosome] + 34 alanine [lysosome] + 16 arginine [lysosome] + 19 asparagine [lysosome] + 25 aspartate [lysosome] + 3 cysteine [lysosome] + 29 glutamate [lysosome] + 17 glutamine [lysosome] + 16 glycine [lysosome] + 434 H+ [lysosome] + 9 histidine [lysosome] + 20 isoleucine [lysosome] + 59 leucine [lysosome] + 26 lysine [lysosome] + 14 methionine [lysosome] + 25 phenylalanine [lysosome] + 422 Pi [lysosome] + 16 proline [lysosome] + 30 serine [lysosome] + 29 threonine [lysosome] + 3 tryptophan [lysosome] + 9 tyrosine [lysosome] + 24 valine [lysosome]
   Genes: CTSB

53. (No14)
   6.6677e-06 prot_O14773 [cytosol] + pmet_HMR_5261 [lysosome] -> 422 ADP [lysosome] + 34 alanine [lysosome] + 16 arginine [lysosome] + 19 asparagine [lysosome] + 25 aspartate [lysosome] + 3 cysteine [lysosome] + 29 glutamate [lysosome] + 17 glutamine [lysosome] + 16 glycine [lysosome] + 434 H+ [lysosome] + 9 histidine [lysosome] + 20 isoleucine [lysosome] + 59 leucine [lysosome] + 26 lysine [lysosome] + 14 methionine [lysosome] + 25 phenylalanine [lysosome] + 422 Pi [lysosome] + 16 proline [lysosome] + 30 serine [lysosome] + 29 threonine [lysosome] + 3 tryptophan [lysosome] + 9 tyrosine [lysosome] + 24 valine [lysosome]
   Genes: TPP1

54. (No15)
   7.6313e-07 prot_P56202 [cytosol] + pmet_HMR_5261 [lysosome] -> 422 ADP [lysosome] + 34 alanine [lysosome] + 16 arginine [lysosome] + 19 asparagine [lysosome] + 25 aspartate [lysosome] + 3 cysteine [lysosome] + 29 glutamate [lysosome] + 17 glutamine [lysosome] + 16 glycine [lysosome] + 434 H+ [lysosome] + 9 histidine [lysosome] + 20 isoleucine [lysosome] + 59 leucine [lysosome] + 26 lysine [lysosome] + 14 methionine [lysosome] + 25 phenylalanine [lysosome] + 422 Pi [lysosome] + 16 proline [lysosome] + 30 serine [lysosome] + 29 threonine [lysosome] + 3 tryptophan [lysosome] + 9 tyrosine [lysosome] + 24 valine [lysosome]
   Genes: CTSW

55. (No16)
   9.5785e-05 prot_Q9UBX1 [cytosol] + pmet_HMR_5261 [lysosome] -> 422 ADP [lysosome] + 34 alanine [lysosome] + 16 arginine [lysosome] + 19 asparagine [lysosome] + 25 aspartate [lysosome] + 3 cysteine [lysosome] + 29 glutamate [lysosome] + 17 glutamine [lysosome] + 16 glycine [lysosome] + 434 H+ [lysosome] + 9 histidine [lysosome] + 20 isoleucine [lysosome] + 59 leucine [lysosome] + 26 lysine [lysosome] + 14 methionine [lysosome] + 25 phenylalanine [lysosome] + 422 Pi [lysosome] + 16 proline [lysosome] + 30 serine [lysosome] + 29 threonine [lysosome] + 3 tryptophan [lysosome] + 9 tyrosine [lysosome] + 24 valine [lysosome]
   Genes: CTSF

56. (No17)
   7.716e-07 prot_P14091 [cytosol] + pmet_HMR_5261 [lysosome] -> 422 ADP [lysosome] + 34 alanine [lysosome] + 16 arginine [lysosome] + 19 asparagine [lysosome] + 25 aspartate [lysosome] + 3 cysteine [lysosome] + 29 glutamate [lysosome] + 17 glutamine [lysosome] + 16 glycine [lysosome] + 434 H+ [lysosome] + 9 histidine [lysosome] + 20 isoleucine [lysosome] + 59 leucine [lysosome] + 26 lysine [lysosome] + 14 methionine [lysosome] + 25 phenylalanine [lysosome] + 422 Pi [lysosome] + 16 proline [lysosome] + 30 serine [lysosome] + 29 threonine [lysosome] + 3 tryptophan [lysosome] + 9 tyrosine [lysosome] + 24 valine [lysosome]
   Genes: CTSE

57. (No18)
   7.6313e-07 prot_P43234 [cytosol] + pmet_HMR_5261 [lysosome] -> 422 ADP [lysosome] + 34 alanine [lysosome] + 16 arginine [lysosome] + 19 asparagine [lysosome] + 25 aspartate [lysosome] + 3 cysteine [lysosome] + 29 glutamate [lysosome] + 17 glutamine [lysosome] + 16 glycine [lysosome] + 434 H+ [lysosome] + 9 histidine [lysosome] + 20 isoleucine [lysosome] + 59 leucine [lysosome] + 26 lysine [lysosome] + 14 methionine [lysosome] + 25 phenylalanine [lysosome] + 422 Pi [lysosome] + 16 proline [lysosome] + 30 serine [lysosome] + 29 threonine [lysosome] + 3 tryptophan [lysosome] + 9 tyrosine [lysosome] + 24 valine [lysosome]
   Genes: CTSO

58. (arm)
   antitrypsin + 417 ATP + 834 H2O -> pmet_HMR_5263  (lysosome)
   Genes: CTSA or CTSG or LGMN or CTSZ or CTSH or CTSC or CTSD or NAPSA or CTSL or CTSV or CTSK or CTSS or CTSB or TPP1 or CTSW or CTSF or CTSE or CTSO

59. (No1)
   1.5632e-07 prot_P10619 [cytosol] + pmet_HMR_5263 [lysosome] -> 417 ADP [lysosome] + 26 alanine [lysosome] + 7 arginine [lysosome] + 19 asparagine [lysosome] + 24 aspartate [lysosome] + 3 cysteine [lysosome] + 32 glutamate [lysosome] + 18 glutamine [lysosome] + 24 glycine [lysosome] + 432 H+ [lysosome] + 13 histidine [lysosome] + 20 isoleucine [lysosome] + 51 leucine [lysosome] + 34 lysine [lysosome] + 10 methionine [lysosome] + 27 phenylalanine [lysosome] + 417 Pi [lysosome] + 19 proline [lysosome] + 25 serine [lysosome] + 30 threonine [lysosome] + 3 tryptophan [lysosome] + 6 tyrosine [lysosome] + 27 valine [lysosome]
   Genes: CTSA

60. (No2)
   2.7778e-06 prot_P08311 [cytosol] + pmet_HMR_5263 [lysosome] -> 417 ADP [lysosome] + 26 alanine [lysosome] + 7 arginine [lysosome] + 19 asparagine [lysosome] + 24 aspartate [lysosome] + 3 cysteine [lysosome] + 32 glutamate [lysosome] + 18 glutamine [lysosome] + 24 glycine [lysosome] + 432 H+ [lysosome] + 13 histidine [lysosome] + 20 isoleucine [lysosome] + 51 leucine [lysosome] + 34 lysine [lysosome] + 10 methionine [lysosome] + 27 phenylalanine [lysosome] + 417 Pi [lysosome] + 19 proline [lysosome] + 25 serine [lysosome] + 30 threonine [lysosome] + 3 tryptophan [lysosome] + 6 tyrosine [lysosome] + 27 valine [lysosome]
   Genes: CTSG

61. (No3)
   6.0386e-06 prot_Q99538 [cytosol] + pmet_HMR_5263 [lysosome] -> 417 ADP [lysosome] + 26 alanine [lysosome] + 7 arginine [lysosome] + 19 asparagine [lysosome] + 24 aspartate [lysosome] + 3 cysteine [lysosome] + 32 glutamate [lysosome] + 18 glutamine [lysosome] + 24 glycine [lysosome] + 432 H+ [lysosome] + 13 histidine [lysosome] + 20 isoleucine [lysosome] + 51 leucine [lysosome] + 34 lysine [lysosome] + 10 methionine [lysosome] + 27 phenylalanine [lysosome] + 417 Pi [lysosome] + 19 proline [lysosome] + 25 serine [lysosome] + 30 threonine [lysosome] + 3 tryptophan [lysosome] + 6 tyrosine [lysosome] + 27 valine [lysosome]
   Genes: LGMN

62. (No4)
   4.5687e-05 prot_Q9UBR2 [cytosol] + pmet_HMR_5263 [lysosome] -> 417 ADP [lysosome] + 26 alanine [lysosome] + 7 arginine [lysosome] + 19 asparagine [lysosome] + 24 aspartate [lysosome] + 3 cysteine [lysosome] + 32 glutamate [lysosome] + 18 glutamine [lysosome] + 24 glycine [lysosome] + 432 H+ [lysosome] + 13 histidine [lysosome] + 20 isoleucine [lysosome] + 51 leucine [lysosome] + 34 lysine [lysosome] + 10 methionine [lysosome] + 27 phenylalanine [lysosome] + 417 Pi [lysosome] + 19 proline [lysosome] + 25 serine [lysosome] + 30 threonine [lysosome] + 3 tryptophan [lysosome] + 6 tyrosine [lysosome] + 27 valine [lysosome]
   Genes: CTSZ

Subsystem: Protein degradation